# RNA processing > RNA 3'-end processing > mRNA polyadenylation > poly(A) RNA polymerase activity > poly(A) RNA polymerase

Organism: Secale cereale
Source: MapMan bin assignment (PLAZA 5.0)

Genes assigned to this bin (13):
- GWHGASIY006335
- GWHGASIY008829
- GWHGASIY009135
- GWHGASIY010998
- GWHGASIY010999
- GWHGASIY011005
- GWHGASIY011006
- GWHGASIY018603
- GWHGASIY024889
- GWHGASIY031827
- GWHGASIY038906
- GWHGASIY040093
- GWHGASIY040101

Identifier: 16.3.1.1.1
Parent bin: RNA processing > RNA 3'-end processing > mRNA polyadenylation > poly(A) RNA polymerase activity
